A KEGG organism pathway
Organism: Mesoplasma chauliocola (Prokaryotes > Bacteria > Mycoplasmatota > Mesoplasma)
Derived from the reference map by orthology, which does not show that the pathway is active here.
Only part of this genome's gene assignments is listed here.

[Reactions]
Glycine => L-Serine. 5,10-Methylenetetrahydrofolate + Glycine + H2O <=> Tetrahydrofolate + L-Serine (R00945, EC 2.1.2.1). Catalysed by glycine hydroxymethyltransferase: glyA (CK556_00605).
Glycine => Ammonia. Glycine + Tetrahydrofolate + NAD+ <=> 5,10-Methylenetetrahydrofolate + Ammonia + CO2 + NADH + H+ (R01221, EC 1.4.1.27). Catalysed by dihydrolipoyl dehydrogenase: lpdA (CK556_00290).

This pathway is Glyoxylate and dicarboxylate metabolism - Mesoplasma chauliocola.
KEGG pathway mchc00630
Class: Metabolism > Carbohydrate metabolism
